Upstream protein: Cdc25c
Organism: Mus musculus (translated from human by orthology)
Modification: phosphorylation
Evidence: text mining, prediction, high-throughput screens or automatic expansion of pathway diagrams; not curated as such by hand; the effect may be indirect
Protein name: M-phase inducer phosphatase 3

Proteins and sites reported downstream:
Bad: Ser136 [REACH; PMID 31237025]
Bcl2: Ser70 [REACH; PMID 27526962]
Cdc25c: Ser220 [REACH; PMID 24525428]
Npm1: Thr198 [REACH; PMID 27253419]
Tp53: Ser18 [REACH; PMID 32226725]
Trp53: Ser18 [REACH; PMID 32226725]